Pyruvate metabolism in Rhizobium rubi NBRC 13261
Subsystem of EMBL GEMs Rhizobium rubi NBRC 13261, a genome-scale metabolic model of Rhizobium rubi NBRC 13261. It holds 7 reactions and 9 genes.
The model file names no subsystems; reactions are grouped by the subsystem or pathway that their identifiers have in BiGG, VMH, KEGG or MetaCyc, so a group may be only a fragment of its pathway.

1. Acetyl-CoA synthetase, EC 6.2.1.1
   Acetate + ATP + CoA → Acetyl-CoA + AMP + Diphosphate  (cytosol)
   Genes: WP_045230950.1

2. D-Lactaldehyde NAD+ oxidoreductase (glutathione-formylating)
   Reduced glutathione + D-Lactaldehyde + NAD+ ⇌ H+ + (R)-S-Lactoylglutathione + NADH  (cytosol)
   Genes: WP_045229620.1 or WP_045230540.1

3. D-lactate dehydrogenase, EC 1.1.1.28
   D-Lactate + NAD+ ⇌ H+ + NADH + Pyruvate  (cytosol)

4. Pyruvate flavodoxin oxidoreductase, EC 1.2.7.-, 1.2.7.1
   CoA + H+ + Pyruvate + Flavodoxin (oxidized) - obsolete → Acetyl-CoA + CO2 + Flavodoxin (reduced) - obsolete  (cytosol)
   Genes: WP_045231600.1 and WP_045231800.1

5. Oxaloacetate decarboxylase, EC 4.1.1.3
   H+ + Oxaloacetate → CO2 + Pyruvate  (cytosol)
   Genes: WP_045228329.1

6. Alcohol dehydrogenase  reverse rxn  acetaldehyde   ethanol, EC 1.1.1.71
   Acetaldehyde + H+ + NADH → Ethanol + NAD+  (cytosol)
   Genes: WP_045228790.1 or WP_045228799.1

7. Alcohol dehydrogenase (ethanol), EC 1.1.1.71
   Ethanol + NAD+ ⇌ Acetaldehyde + H+ + NADH  (cytosol)
   Genes: WP_045228790.1 or WP_045228799.1 or WP_045230540.1 or WP_045232394.1